A KEGG organism pathway
Organism: Mauremys reevesii (Reeves's turtle) (Eukaryotes > Animals > Reptiles > Testudines)
The steps and any description are KEGG's general ones. This genome's genes are matched to them by orthology.

Interactions and regulation (reference wiring, genes placed by orthology)
* PEX1 is linked to PEX6 (relation type not given).
* PEX6 is linked to PEX26 (relation type not given).
* PEX7 is linked to PEX5L/PEX5 (relation type not given).
* PEX5L/PEX5 is linked to PEX14 (relation type not given).
* PEX13 is linked to PEX14 (relation type not given).

Genes
* IDH2 (120373337): isocitrate dehydrogenase [K00031; EC 1.1.1.42]
* IDH1 (120374292): isocitrate dehydrogenase [K00031; EC 1.1.1.42]
* XDH (120400858): LOW QUALITY PROTEIN: xanthine dehydrogenase/oxidase [K00106; EC 1.17.1.4, 1.17.3.2]
* ACOX1 (120383297): peroxisomal acyl-coenzyme A oxidase 1 isoform X1 [K00232; EC 1.3.3.6]
* ACOX3 (120406006): peroxisomal acyl-coenzyme A oxidase 3 isoform X1 [K00232; EC 1.3.3.6]
* DDO (120402427): D-aspartate oxidase [K00272; EC 1.4.3.1]
* DAO (120386018): D-amino-acid oxidase [K00273; EC 1.4.3.3]
* PIPOX (120387442): peroxisomal sarcosine oxidase [K00306; EC 1.5.3.1, 1.5.3.7]
* PAOX (120409350): N1-acetylpolyamine oxidase [K00308; EC 1.5.3.13]
* PHYH (120395198): phytanoyl-CoA hydroxylase [K00477; EC 1.14.11.18]
* CRAT (120386593): carnitine O-acetyltransferase [K00624; EC 2.3.1.7]
* GNPAT (120401716): dihydroxyacetone phosphate acyltransferase isoform X1 [K00649; EC 2.3.1.42]
* 120403019: acyl-coenzyme A amino acid N-acyltransferase 2-like [K00659; EC 2.3.1.65, 3.1.2.27, 3.1.2.2]
* BAAT (120407254): bile acid-CoA:amino acid N-acyltransferase [K00659; EC 2.3.1.65, 3.1.2.27, 3.1.2.2]
* 120407813: acyl-coenzyme A amino acid N-acyltransferase 1-like [K00659; EC 2.3.1.65, 3.1.2.27, 3.1.2.2]
* AGPS (120374625): alkyldihydroxyacetonephosphate synthase [K00803; EC 2.5.1.26]
* AGXT (120372553): serine--pyruvate aminotransferase isoform X1 [K00830; EC 2.6.1.44, 2.6.1.45, 2.6.1.51]
* MVK (120386109): mevalonate kinase [K00869; EC 2.7.1.36]
* MLYCD (120384616): malonyl-CoA decarboxylase [K01578; EC 4.1.1.9]
* HMGCLL1 (120402070): hydroxymethylglutaryl-CoA lyase [K01640; EC 4.1.3.4]
* AMACR (120408637): alpha-methylacyl-CoA racemase [K01796; EC 5.1.99.4]
* ACSL5 (120369190): long-chain-fatty-acid--CoA ligase 5 [K01897; EC 6.2.1.3]
* ACSL6 (120370696): long-chain-fatty-acid--CoA ligase 6 isoform X1 [K01897; EC 6.2.1.3]
* ACSL3 (120371714): long-chain-fatty-acid--CoA ligase 3 [K01897; EC 6.2.1.3]
* ACSL4 (120371967): long-chain-fatty-acid--CoA ligase 4 isoform X1 [K01897; EC 6.2.1.3]
* ACSL1 (120406157): long-chain-fatty-acid--CoA ligase 1 isoform X1 [K01897; EC 6.2.1.3]
* NUDT12 (120408424): NAD+ diphosphatase [K03426; EC 3.6.1.22]
* NUDT13 (120409063): NAD+ diphosphatase [K03426; EC 3.6.1.22]
* CAT (120403053): catalase [K03781; EC 1.11.1.6]
* SOD2 (120401830): superoxide dismutase, Fe-Mn family [K04564; EC 1.15.1.1]
* 120380859: superoxide dismutase, Cu-Zn family [K04565; EC 1.15.1.1]
* SOD1 (120398871): superoxide dismutase, Cu-Zn family [K04565; EC 1.15.1.1]
* ABCD1 (120388579): ATP-binding cassette sub-family D member 1 [K05675; EC 7.6.2.4]
* ABCD2 (120391888): ATP-binding cassette sub-family D member 2 [K05676; EC 7.6.2.4]
* ABCD3 (120370741): ATP-binding cassette sub-family D member 3 isoform X1 [K05677; EC 7.6.2.4]
* ABCD4 (120403271): lysosomal cobalamin transporter ABCD4 isoform X1 [K05678; EC 7.6.2.8]
* CROT (120399501): carnitine O-octanoyltransferase [K05940; EC 2.3.1.137]
* PEX2 (120399548): peroxisome biogenesis factor 2 [K06664; EC 2.3.2.27, 2.3.2.36]
* ACAA1 (120398793): 3-ketoacyl-CoA thiolase, peroxisomal isoform X1 [K07513; EC 2.3.1.16]
* EHHADH (120372509): peroxisomal bifunctional enzyme isoform X1 [K07514; EC 4.2.1.17, 1.1.1.35, 5.3.3.8]
* PECR (120375175): peroxisomal trans-2-enoyl-CoA reductase [K07753; EC 1.3.1.38]
* 120401417: bifunctional epoxide hydrolase 2-like [K08726; EC 3.3.2.10, 3.1.3.76]
* 120402424: bifunctional epoxide hydrolase 2-like isoform X1 [K08726; EC 3.3.2.10, 3.1.3.76]
* SLC27A2 (120372819): very long-chain acyl-CoA synthetase isoform X1 [K08746; EC 6.2.1.-, 6.2.1.3]
* 120393183: very long-chain acyl-CoA synthetase-like [K08746; EC 6.2.1.-, 6.2.1.3]
* SCP2 (120369926): sterol carrier protein 2 isoform X1 [K08764; EC 2.3.1.176]
* ACOX2 (120368668): 3alpha,7alpha,12alpha-trihydroxy-5beta-cholestanoyl-CoA 24-hydroxylase [K10214; EC 1.17.99.3]
* 120380538: dehydrogenase/reductase SDR family member 4 [K11147; EC 1.1.-.-]
* PRDX5 (120369097): peroxiredoxin 5 [K11187; EC 1.11.1.24]
* HAO2 (120381283): (S)-2-hydroxy-acid oxidase [K11517; EC 1.1.3.15]
* HAO1 (120401324): (S)-2-hydroxy-acid oxidase [K11517; EC 1.1.3.15]
* ACOT8 (120379742): acyl-CoA thioesterase 8 [K11992; EC 3.1.2.27]
* HACL1 (120398934): 2-hydroxyacyl-CoA lyase [K12261; EC 4.1.2.63]
* HSD17B4 (120408024): peroxisomal multifunctional enzyme type 2 [K12405; EC 1.1.1.-, 4.2.1.107, 4.2.1.119]
* ECH1 (120388883): Delta3,5-Delta2,4-dienoyl-CoA isomerase [K12663; EC 5.3.3.21]
* DECR2 (120373171): 2,4-dienoyl-CoA reductase [(3E)-enoyl-CoA-producing], peroxisomal [K13237; EC 1.3.1.124]
* ECI2 (120398620): Delta3-Delta2-enoyl-CoA isomerase [K13239; EC 5.3.3.8]
* NOS2 (120387127): nitric oxide synthase, inducible [K13241; EC 1.14.13.39]
* PMVK (120389992): phosphomevalonate kinase [K13273; EC 2.7.4.2]
* PRDX1 (120370928): peroxiredoxin-1 [K13279; EC 1.11.1.24]
* 120380050: peroxiredoxin-1-like [K13279; EC 1.11.1.24]
* GSTK1 (120405660): glutathione S-transferase kappa 1 [K13299; EC 2.5.1.18]
* PEX16 (120403541): peroxin-16 [K13335]
* PEX3 (120401718): peroxisomal biogenesis factor 3 isoform X1 [K13336]
* PEX19 (120390052): peroxin-19 [K13337]
* PEX1 (120397578): peroxisome biogenesis factor 1 isoform X1 [K13338; EC 3.6.4.-]
* PEX6 (120400433): peroxisome biogenesis factor 6 [K13339; EC 3.6.4.-]
* PEX26 (120408669): peroxin-26 [K13340]
* PEX7 (120402167): peroxin-7 [K13341]
* PEX5L (120372539): PEX5-related protein isoform X1 [K13342]
* PEX5 (120383989): peroxisomal biogenesis factor 5 isoform X1 [K13342]
* PEX14 (120388045): peroxisomal membrane protein PEX14 isoform X1 [K13343]
* PEX13 (120402256): peroxin-13 [K13344]
* PEX12 (120387140): peroxisome assembly protein 12 [K13345]
* PEX10 (120387863): peroxisome biogenesis factor 10 isoform X1 [K13346; EC 2.3.2.27]
* PXMP2 (120386161): peroxisomal membrane protein 2 [K13347]
* MPV17L2 (120391667): protein Mpv17 [K13348]
* MPV17 (120402276): protein Mpv17 [K13348]
* MPV17L (120373240): Mpv17-like protein [K13349]
* PXMP4 (120381213): peroxisomal membrane protein 4 [K13350]
* PEX11A (120373103): peroxisomal membrane protein 11A isoform X1 [K13351]
* PEX11B (120390166): peroxisomal membrane protein 11B isoform X1 [K13352]
* SLC25A17 (120372403): peroxisomal membrane protein PMP34 isoform X1 [K13354]
* NUDT19 (120384212): acyl-coenzyme A diphosphatase NUDT19, mitochondrial [K13355; EC 3.6.1.77]
* FAR1 (120403931): alcohol-forming fatty acyl-CoA reductase [K13356; EC 1.2.1.84]
* FAR2 (120408414): alcohol-forming fatty acyl-CoA reductase [K13356; EC 1.2.1.84]
* NUDT7 (120384820): peroxisomal coenzyme A diphosphatase NUDT7 [K17879; EC 3.6.1.77]

Name of this pathway: Peroxisome - Mauremys reevesii (Reeves's turtle)
KEGG pathway mrv04146
Class: Cellular Processes > Transport and catabolism
